RNA biosynthesis > organelle machinery > transcriptional regulation > transcription factor (mTERF)
Oropetium thomaeum, MapMan bin assignment (PLAZA 5.0)

Identifier: 15.6.2.2
Parent bin: RNA biosynthesis > organelle machinery > transcriptional regulation

Genes assigned to this bin (35):
Ot_Chr10_g25560, Ot_Chr1_g02683, Ot_Chr1_g04215, Ot_Chr1_g04217, Ot_Chr1_g04218, Ot_Chr1_g04423, Ot_Chr1_gn31457, Ot_Chr1_gn31660, Ot_Chr2_g06397, Ot_Chr2_g15880, Ot_Chr2_g17249, Ot_Chr2_gn32130, Ot_Chr2_gn32505, Ot_Chr2_gn32509, Ot_Chr3_g12811, Ot_Chr3_gn33899, Ot_Chr4_g07784, Ot_Chr4_g19625, Ot_Chr4_g24868, Ot_Chr4_gn34933, Ot_Chr5_g05088, Ot_Chr5_g05121, Ot_Chr5_g05129, Ot_Chr5_gn36009, Ot_Chr5_gn36026,
Ot_Chr6_g01826, Ot_Chr6_gn36747, Ot_Chr7_g13353, Ot_Chr7_g16638, Ot_Chr7_g22493, Ot_Chr7_gn38012, Ot_Chr9_g02428, Ot_Chr9_g14763, Ot_Chr9_g14797, Ot_Un96_gn41168
